(R)-pantothenate biosynthesis in Nonlabens agnitus

Class: Cofactor biosynthesis. Proteins placed by automatic annotation (unreviewed entries).

Sub-pathway: (R)-pantoate from 3-methyl-2-oxobutanoate
Step 1 of 2: 3-methyl-2-oxobutanoate hydroxymethyltransferase (EC 2.1.2.11). Genes: panB (BST86_06385, A0A2S9WTG4)
  (6R)-5,10-methylene-5,6,7,8-tetrahydrofolate + 3-methyl-2-oxobutanoate + H2O = 2-dehydropantoate + (6S)-5,6,7,8-tetrahydrofolate [RHEA:11824]

Sub-pathway: beta-alanine from L-aspartate
Step 1 of 1: aspartate 1-decarboxylase (EC 4.1.1.11). Genes: panD (BST86_11430, A0A2S9WWA9)
  L-aspartate + H(+) = beta-alanine + CO2 [RHEA:19497]

Sub-pathway: (R)-pantothenate from (R)-pantoate and beta-alanine
Step 1 of 1: pantoate--beta-alanine ligase (AMP-forming) (EC 6.3.2.1). Genes: panC (BST86_11425, A0A2S9WY56)
  (R)-pantoate + beta-alanine + ATP = (R)-pantothenate + AMP + diphosphate + H(+) [RHEA:10912]
